One subsystem of EMBL GEMs Sebaldella termitidis ATCC 33386, a genome-scale metabolic model of Sebaldella termitidis ATCC 33386: 12 reactions and 18 genes.
The model file names no subsystems; reactions are grouped by the subsystem or pathway that their identifiers have in BiGG, VMH, KEGG or MetaCyc, so a group may be only a fragment of its pathway.

reaction | equation | compartment | EC | gene rule | PMID
Glucose 6 phosphate isomerase | D-Glucose 6-phosphate <-> Beta D glucose 6 phosphate | cytosol | 5.3.1.9 | WP_012863537.1 | -
Beta-D-Glucose-6-phosphate NADP+ 1-oxoreductase | NADP+ + Beta D glucose 6 phosphate -> 6-phospho-D-glucono-1,5-lactone + H+ + NADPH | cytosol | 1.1.1.49 | - | -
6-phosphogluconolactonase | 6-phospho-D-glucono-1,5-lactone + H2O -> 6-Phospho-D-gluconate + H+ | cytosol | 3.1.1.31 | WP_012860236.1 | -
6-phosphogluconate dehydratase | 6-Phospho-D-gluconate -> 2-Dehydro-3-deoxy-D-gluconate 6-phosphate + H2O | cytosol | 4.2.1.12 | - | -
2-dehydro-3-deoxy-phosphogluconate aldolase | 2-Dehydro-3-deoxy-D-gluconate 6-phosphate -> Glyceraldehyde 3-phosphate + Pyruvate | cytosol | 4.1.2.55 | WP_012859703.1 or WP_012863466.1 | -
Transaldolase | Glyceraldehyde 3-phosphate + Sedoheptulose 7-phosphate <-> D-Erythrose 4-phosphate + D-Fructose 6-phosphate | cytosol | 2.2.1.2 | WP_012861389.1 | -
Sedoheptulose 1,7-bisphosphate D-glyceraldehyde-3-phosphate-lyase | Sedoheptulose 1,7-bisphosphate <-> Dihydroxyacetone phosphate + D-Erythrose 4-phosphate | cytosol | 4.1.2.13 | WP_012861416.1 or WP_012862188.1 | -
Transketolase | D-Erythrose 4-phosphate + D-Xylulose 5-phosphate <-> D-Fructose 6-phosphate + Glyceraldehyde 3-phosphate | cytosol | 2.2.1.1 | WP_012861002.1 or (WP_012860925.1 and WP_012860926.1) or (WP_012862785.1 and WP_012862786.1) | -
Transketolase | Alpha-D-Ribose 5-phosphate + D-Xylulose 5-phosphate <-> Glyceraldehyde 3-phosphate + Sedoheptulose 7-phosphate | cytosol | 2.2.1.1 | WP_012861002.1 or (WP_012860925.1 and WP_012860926.1) or (WP_012862785.1 and WP_012862786.1) | -
Phosphofructokinase (s7p) | ATP + Sedoheptulose 7-phosphate -> ADP + H+ + Sedoheptulose 1,7-bisphosphate | cytosol | 2.7.1.11 | - | -
Ribose-5-phosphate isomerase | Alpha-D-Ribose 5-phosphate <-> D-Ribulose 5-phosphate | cytosol | 5.3.1.6 | WP_012860120.1 or WP_012861657.1 or WP_012862852.1 | -
Ribulose 5-phosphate 3-epimerase | D-Ribulose 5-phosphate <-> D-Xylulose 5-phosphate | cytosol | 5.1.3.1 | WP_012861492.1 or WP_012863164.1 or WP_012863533.1 | -

Genes: WP_012859703.1, WP_012863466.1, WP_012861416.1, WP_012862188.1, WP_012863537.1, WP_012860236.1, WP_012861492.1, WP_012863164.1, WP_012863533.1, WP_012860120.1, WP_012861657.1, WP_012862852.1, WP_012861389.1, WP_012861002.1, WP_012860925.1, WP_012860926.1, WP_012862785.1, WP_012862786.1

Subsystem: Pentose phosphate pathway